Organism: Bombilactobacillus mellifer. Proteins placed by automatic annotation (unreviewed entries).

Sub-pathway: (S)-tetrahydrodipicolinate from L-aspartate
Step 1 of 4: aspartate kinase (EC 2.7.2.4). Genes: yclM (JG30_10360, A0A0F4LT69)
  L-aspartate + ATP = 4-phospho-L-aspartate + ADP [RHEA:23776]
Step 2 of 4: aspartate-semialdehyde dehydrogenase (EC 1.2.1.11). Genes: asd (JG30_10290, A0A0F4LTP4)
  L-aspartate 4-semialdehyde + phosphate + NADP(+) = 4-phospho-L-aspartate + NADPH + H(+) [RHEA:24284]
Step 3 of 4: 4-hydroxy-tetrahydrodipicolinate synthase (EC 4.3.3.7). Genes: dapA (JG30_10320, A0A0F4LUE6)
  L-aspartate 4-semialdehyde + pyruvate = (2S,4S)-4-hydroxy-2,3,4,5-tetrahydrodipicolinate + H2O + H(+) [RHEA:34171]
Step 4 of 4: 4-hydroxy-tetrahydrodipicolinate reductase (EC 1.17.1.8). Genes: dapB (JG30_10310, A0A0F4LT64)
  (S)-2,3,4,5-tetrahydrodipicolinate + NADP(+) + H2O = (2S,4S)-4-hydroxy-2,3,4,5-tetrahydrodipicolinate + NADPH + H(+) [RHEA:35331]
  (S)-2,3,4,5-tetrahydrodipicolinate + NAD(+) + H2O = (2S,4S)-4-hydroxy-2,3,4,5-tetrahydrodipicolinate + NADH + H(+) [RHEA:35323]

Sub-pathway: LL-2,6-diaminopimelate from (S)-tetrahydrodipicolinate (acetylase route)
Step 1 of 3: tetrahydrodipicolinate N-acetyltransferase (EC 2.3.1.89). Genes: dapD (JG30_10340, A0A0F4LTP7)
  (S)-2,3,4,5-tetrahydrodipicolinate + acetyl-CoA + H2O = L-2-acetamido-6-oxoheptanedioate + CoA [RHEA:13085]
Step 3 of 3: N-acetyldiaminopimelate deacetylase (EC 3.5.1.47). Genes: JG30_10330 (A0A0F4LUM6)
  N-acetyl-(2S,6S)-2,6-diaminopimelate + H2O = (2S,6S)-2,6-diaminopimelate + acetate [RHEA:20405]

Sub-pathway: LL-2,6-diaminopimelate from (S)-tetrahydrodipicolinate (succinylase route)
Step 3 of 3: succinyl-diaminopimelate desuccinylase (EC 3.5.1.18). Genes: JG30_08540 (A0A0F4LSL6), JG30_02750 (A0A0F4LVL0)
  N-succinyl-(2S,6S)-2,6-diaminopimelate + H2O = (2S,6S)-2,6-diaminopimelate + succinate [RHEA:22608]

Sub-pathway: DL-2,6-diaminopimelate from LL-2,6-diaminopimelate
Step 1 of 1: diaminopimelate epimerase (EC 5.1.1.7). Genes: dapF (JG30_10370, A0A0F4LUF0)
  (2S,6S)-2,6-diaminopimelate = meso-2,6-diaminopimelate [RHEA:15393]

Sub-pathway: L-lysine from DL-2,6-diaminopimelate
Step 1 of 1: diaminopimelate decarboxylase (EC 4.1.1.20). Genes: lysA (JG30_10350, A0A0F4LWR5)
  meso-2,6-diaminopimelate + H(+) = L-lysine + CO2 [RHEA:15101]

Pathway: L-lysine biosynthesis via DAP pathway (amino-acid biosynthesis) in Bombilactobacillus mellifer.
